L-serine biosynthesis in Sporobacter termitidis DSM 10068

Class: Amino-acid biosynthesis. Proteins placed by automatic annotation (unreviewed entries).

Sub-pathway: L-serine from 3-phospho-D-glycerate
Step 1 of 3: phosphoglycerate dehydrogenase (EC 1.1.1.95); 2-oxoglutarate reductase (EC 1.1.1.399). Genes: SAMN02745823_02467 (A0A1M5YFC9)
  (2R)-3-phosphoglycerate + NAD(+) = 3-phosphooxypyruvate + NADH + H(+) [RHEA:12641]
  (R)-2-hydroxyglutarate + NAD(+) = 2-oxoglutarate + NADH + H(+) [RHEA:49612]
Step 2 of 3: phosphoserine transaminase (EC 2.6.1.52). Genes: serC (SAMN02745823_02466, A0A1M5YF14)
  O-phospho-L-serine + 2-oxoglutarate = 3-phosphooxypyruvate + L-glutamate [RHEA:14329]
  4-(phosphooxy)-L-threonine + 2-oxoglutarate = (R)-3-hydroxy-2-oxo-4-phosphooxybutanoate + L-glutamate [RHEA:16573]
